3-deoxy-D-manno-octulosonate biosynthesis in Psychrobacter piscatorii

Class: Carbohydrate biosynthesis. Proteins placed by automatic annotation (unreviewed entries).

Sub-pathway: 3-deoxy-D-manno-octulosonate from D-ribulose 5-phosphate
Step 2 of 3: 3-deoxy-8-phosphooctulonate synthase (EC 2.5.1.55). Genes: kdsA (AS194_05900, A0A0T6DT91)
  D-arabinose 5-phosphate + phosphoenolpyruvate + H2O = 3-deoxy-alpha-D-manno-2-octulosonate-8-phosphate + phosphate [RHEA:14053]
